Heme O biosynthesis in Trinickia fusca

Class: Porphyrin-containing compound metabolism. Proteins placed by automatic annotation (unreviewed entries).

Sub-pathway: heme O from protoheme
Step 1 of 1: heme o synthase (EC 2.5.1.141). Genes: ctaB (D7S89_10640, A0A494XEP9)
  heme b + (2E,6E)-farnesyl diphosphate + H2O = Fe(II)-heme o + diphosphate [RHEA:28070]
